NAD(+) biosynthesis in Actinoplanes digitatis

Class: Cofactor biosynthesis. Proteins placed by automatic annotation (unreviewed entries).

Sub-pathway: iminoaspartate from L-aspartate (oxidase route)
Step 1 of 1: L-aspartate oxidase (EC 1.4.3.16). Genes: BJ971_000053 (A0A7W7HRK1)
  L-aspartate + O2 = iminosuccinate + H2O2 [RHEA:25876]

Sub-pathway: nicotinate D-ribonucleotide from nicotinate
Step 1 of 1: nicotinate phosphoribosyltransferase (EC 6.3.4.21). Genes: BJ971_006784 (A0A7W7I4E0)
  5-phospho-alpha-D-ribose 1-diphosphate + nicotinate + ATP + H2O = nicotinate beta-D-ribonucleotide + ADP + phosphate + diphosphate [RHEA:36163]

Sub-pathway: quinolinate from L-kynurenine
Step 2 of 3: kynureninase (EC 3.7.1.3). Genes: kynU (BJ971_001439, A0A7W7MNC6)
  L-kynurenine + H2O = anthranilate + L-alanine + H(+) [RHEA:16813]
  3-hydroxy-L-kynurenine + H2O = 3-hydroxyanthranilate + L-alanine + H(+) [RHEA:25143]

Sub-pathway: quinolinate from iminoaspartate
Step 1 of 1: quinolinate synthase (EC 2.5.1.72). Genes: nadA (BJ971_006129, A0A7W7I3H4)
  iminosuccinate + dihydroxyacetone phosphate = quinolinate + phosphate + 2 H2O + H(+) [RHEA:25888]

Sub-pathway: nicotinate D-ribonucleotide from quinolinate
Step 1 of 1: nicotinate-nucleotide diphosphorylase (carboxylating) (EC 2.4.2.19). Genes: BJ971_000054 (A0A7W7HRS3)
  nicotinate beta-D-ribonucleotide + CO2 + diphosphate = quinolinate + 5-phospho-alpha-D-ribose 1-diphosphate + 2 H(+) [RHEA:12733]

Sub-pathway: deamido-NAD(+) from nicotinate D-ribonucleotide
Step 1 of 1: nicotinate-nucleotide adenylyltransferase (EC 2.7.7.18). Genes: nadD (BJ971_006493, A0A7W7MTN0)
  nicotinate beta-D-ribonucleotide + ATP + H(+) = deamido-NAD(+) + diphosphate [RHEA:22860]

Sub-pathway: NAD(+) from deamido-NAD(+) (L-Gln route)
Step 1 of 1: NAD(+) synthase (glutamine-hydrolyzing) (EC 6.3.5.1). Genes: nadE (BJ971_006186, A0A7W7I3A2)
  deamido-NAD(+) + L-glutamine + ATP + H2O = L-glutamate + AMP + diphosphate + NAD(+) + H(+) [RHEA:24384]
